One subsystem of 2763656.3 (emmamglass/ProbioticsAndWomensHealth), a genome-scale metabolic model of Guopingia tenuis: 7 reactions and 8 genes.
The model file names no subsystems; reactions are grouped by the subsystem or pathway that their identifiers have in BiGG, VMH, KEGG or MetaCyc, so a group may be only a fragment of its pathway.
Gene identifiers with a prefix, such as mez:Mtc_1060, appear to be sequence matches in KEGG and can belong to other species.

1. Hydroxyethylthiazole Kinase, EC 2.7.1.50
   4-Methyl-5--2-hydroxyethyl-thiazole + ATP <=> 4-Methyl-5--2-phosphoethyl-thiazole + ADP + H+  (cytosol)
   Genes: mez:Mtc_1060 or cct:CC1_30730

2. Tmp-Ppase, EC 2.5.1.3
   4-Amino-2-methyl-5-diphosphomethylpyrimidine + H+ + 4-Methyl-5--2-phosphoethyl-thiazole <=> PPi + Thiamine phosphate  (cytosol)
   Genes: plw:D5F53_23995 or ruk:A4V00_18100

3. Rxnqt-4191.D, EC 3.1.3.-, 3.1.3.100, 3.1.3.2
   Thiamine phosphate + H2O => Thiamin + Phosphate + H+  (cytosol)
   Genes: psuu:Psuf_007680 or cmiu:B1H56_04200

4. Thiamine Pyrophosphokinase, EC 2.7.6.2
   ATP + Thiamin <=> AMP + TPP + H+  (cytosol)
   Genes: cmiu:B1H56_04190

5. Thiamin Diphosphate Phosphohydrolase, EC 3.6.1.15
   H2O + TPP <=> Phosphate + H+ + Thiamine phosphate  (cytosol)
   Genes: psuu:Psuf_007680 or cmiu:B1H56_04200

6. Hydroxymethylpyrimidine Kinase (Phosphorylating), EC 2.7.1.49
   Toxopyrimidine + ATP <=> ADP + H+ + 4-Amino-5-phosphomethyl-2-methylpyrimidine  (cytosol)
   Genes: byl:A4V09_09060

7. Hydroxymethylpyrimidine Phosphokinase, EC 2.7.4.7
   4-Amino-5-phosphomethyl-2-methylpyrimidine + ATP <=> ADP + 4-Amino-2-methyl-5-diphosphomethylpyrimidine  (cytosol)
   Genes: byl:A4V09_09060

Genes: mez:Mtc_1060, cct:CC1_30730, psuu:Psuf_007680, cmiu:B1H56_04200, cmiu:B1H56_04190, plw:D5F53_23995, ruk:A4V00_18100, byl:A4V09_09060

Subsystem: Thiamine metabolism